Organism: Moorella thermoacetica DSM 2955, genome GCF_001267435.1 (Clostridia); 1 of 2 orthologous groups of one pathway present.

- AsnB, Asparagine synthetase B (glutamine-hydrolyzing) (COG0367; EC 6.3.5.4): MOTHA_RS06700 (WP_011392813.1, 613 aa), MOTHA_RS13575 (WP_139560393.1, 61 aa)
Not found in this genome: AsnA (COG2502)

Pathway or system: Asparagine biosynthesis.
